Pathway: Sulfur metabolism - Aspergillus puulaauensis
KEGG pathway apuu00920
Organism: Aspergillus puulaauensis (Eukaryotes > Fungi > Ascomycetes > Eurotiomycetes)
Derived from the reference map by orthology, which does not show that the pathway is active here.
Class: Metabolism > Energy metabolism

Sulfur is an essential element for life and the metabolism of organic sulfur compounds plays an important role in the global sulfur cycle. Sulfur occurs in various oxidation states ranging from +6 in sulfate to -2 in sulfide (H2S). Sulfate reduction can occur in both an energy consuming assimilatory pathway and an energy producing dissimilatory pathway. The assimilatory pathway, which is found in a wide range of organisms, produces reduced sulfur compounds for the biosynthesis of S-containing amino acids and does not lead to direct excretion of sulfide. In the dissimilatory pathway, which is restricted to obligatory anaerobic bacterial and archaeal lineages, sulfate (or sulfur) is the terminal electron acceptor of the respiratory chain producing large quantities of inorganic sulfide. Both pathways start from the activation of sulfate by reaction with ATP to form adenylyl sulfate (APS). In the assimilatory pathway APS is converted to 3'-phosphoadenylyl sulfate (PAPS) and then reduced to sulfite, and sulfite is further reduced to sulfide by the assimilatory sulfite reductase. In the dissimilatory pathway APS is directly reduced to sulfite, and sulfite is further reduced to sulfide by the dissimilatory sulfite reductase. The capacity for oxidation of sulfur is quite widespread among bacteria and archaea, comprising phototrophs and chemolithoautotrophs. The SOX (sulfur-oxidation) system is a well-known sulfur oxidation pathway and is found in both photosynthetic and non-photosynthetic sulfur-oxidizing bacteria. Green sulfur bacteria and purple sulfur bacteria carry out anoxygenic photosynthesis with reduced sulfur compounds such as sulfide and elemental sulfur, as well as thiosulfate (in some species with the SOX system), as the electron donor for photoautotrophic growth. In some chemolithoautotrophic sulfur oxidizers (such as Thiobacillus denitrificans), it has been suggested that dissimilatory sulfur reduction enzymes operate in the reverse direction, forming a sulfur oxidation pathway from sulfite to APS and then to sulfate.

Assimilatory sulfate reduction, sulfate => H2S (module M00176, complete in this genome):
Step 1: Sulfate <=> Adenylyl sulfate. ATP + Sulfate <=> Diphosphate + Adenylyl sulfate (R00529, EC 2.7.7.4). Catalysed by sulfate adenylyltransferase: MET3 (APUU_31127S).
Step 2: Adenylyl sulfate => 3'-Phosphoadenylyl sulfate. ATP + Adenylyl sulfate <=> ADP + 3'-Phosphoadenylyl sulfate (R00509, EC 2.7.1.25). Catalysed by adenylylsulfate kinase: MET14 (APUU_50546S).
Step 3: 3'-Phosphoadenylyl sulfate => Sulfite. Thioredoxin + 3'-Phosphoadenylyl sulfate <=> Thioredoxin disulfide + Sulfite + Adenosine 3',5'-bisphosphate (R02021, EC 1.8.4.8). Catalysed by phosphoadenosine phosphosulfate reductase: APUU_31126S.
Step 4: Sulfite <=> Hydrogen sulfide. Hydrogen sulfide + 3 NADP+ + 3 H2O <=> Sulfite + 3 NADPH + 3 H+ (R00858, EC 1.8.1.2). Catalysed by sulfite reductase (NADPH) flavoprotein alpha-component: APUU_21362S; sulfite reductase (NADPH) hemoprotein beta-component: APUU_80325A.

Further reactions:
O-Acetyl-L-serine + Hydrogen sulfide => L-Cysteine. O-Acetyl-L-serine + Hydrogen sulfide <=> L-Cysteine + Acetate (R00897, EC 2.5.1.47). Catalysed by cysteine synthase: APUU_21696S, APUU_41525S; O-acetylhomoserine/O-acetylserine sulfhydrylase: MET17 (APUU_60565S), APUU_61145A.
Sulfate <=> Adenylyl sulfate. ADP + Sulfate <=> Orthophosphate + Adenylyl sulfate (R00530, EC 2.7.7.5). Catalysed by sulfate adenylyltransferase (ADP) / ATP adenylyltransferase: APA2 (APUU_21715S).
3'-Phosphoadenylyl sulfate => Adenylyl sulfate. 3'-Phosphoadenylyl sulfate + H2O <=> Adenylyl sulfate + Orthophosphate (R00508, EC 3.1.3.7). Catalysed by 3'(2'), 5'-bisphosphate nucleotidase: APUU_21345A, APUU_80695S.
Sulfite => Sulfate. Sulfite + Oxygen + H2O <=> Sulfate + Hydrogen peroxide (R00533, EC 1.8.3.1). Catalysed by sulfite oxidase: APUU_31257A, APUU_41526A.
O-Succinyl-L-homoserine + Hydrogen sulfide => Succinate + L-Homocysteine. O-Succinyl-L-homoserine + Hydrogen sulfide <=> L-Homocysteine + Succinate (R01288, EC 2.5.1.48). Catalysed by cystathionine gamma-synthase: APUU_10331S, APUU_31498S.
Hydrogen sulfide => S-Sulfanylglutathione. Hydrogen sulfide + Glutathione + Quinone <=> S-Sulfanylglutathione + Hydroquinone (R11929, EC 1.8.5.8). Catalysed by eukaryotic sulfide quinone oxidoreductase: APUU_10971S, APUU_61420A.
Thiosulfate => Sulfite. Thiosulfate + Cyanide ion <=> Sulfite + Thiocyanate (R01931, EC 2.8.1.1). Catalysed by thiosulfate/3-mercaptopyruvate sulfurtransferase: APUU_31430A.
L-Homoserine => O-Succinyl-L-homoserine. Succinyl-CoA + L-Homoserine <=> CoA + O-Succinyl-L-homoserine (R01777, EC 2.3.1.46). Catalysed by homoserine O-acetyltransferase/O-succinyltransferase: MET2 (APUU_20541A), APUU_61144A.

Modules complete in this genome:
Assimilatory sulfate reduction, sulfate => H2S (M00176)
